One subsystem of EMBL GEMs Clostridium tepidum IEH 97212, a genome-scale metabolic model of Clostridium tepidum IEH 97212: 44 reactions and 14 genes.
The model file names no subsystems; reactions are grouped by the subsystem or pathway that their identifiers have in BiGG, VMH, KEGG or MetaCyc, so a group may be only a fragment of its pathway.

1. Acyl-CoA dehydrogenase (butanoyl-CoA), EC 1.3.99.3
   Butanoyl-CoA + FAD ⇌ Crotonoyl-CoA + FADH2  (cytosol)
   Genes: WP_078025121.1

2. 3-hydroxyacyl-CoA dehydratase (3-hydroxybutanoyl-CoA), EC 4.2.1.55
   (S)-3-Hydroxybutanoyl-CoA ⇌ Crotonoyl-CoA + H2O  (cytosol)
   Genes: WP_078025118.1

3. Acyl-CoA dehydrogenase (hexanoyl-CoA), EC 1.3.99.3
   FAD + Hexanoyl-CoA (n-C6:0CoA) ⇌ FADH2 + Trans-Hex-2-enoyl-CoA  (cytosol)
   Genes: WP_078025121.1

4. 3-hydroxyacyl-CoA dehydratase (3-hydroxyhexanoyl-CoA), EC 4.2.1.74
   (S)-3-Hydroxyhexanoyl-CoA ⇌ H2O + Trans-Hex-2-enoyl-CoA  (cytosol)
   Genes: WP_078025118.1

5. Acyl-CoA dehydrogenase (octanoyl-CoA), EC 1.3.99.3
   FAD + Octanoyl-CoA (n-C8:0CoA) ⇌ FADH2 + Trans-Oct-2-enoyl-CoA  (cytosol)
   Genes: WP_078025121.1

6. 3-hydroxyacyl-CoA dehydratase (3-hydroxyoctanoyl-CoA), EC 4.2.1.74
   (S)-3-Hydroxyoctanoyl-CoA ⇌ H2O + Trans-Oct-2-enoyl-CoA  (cytosol)
   Genes: WP_078025118.1

7. Acyl-CoA dehydrogenase (decanoyl-CoA), EC 1.3.99.3
   Decanoyl-CoA (n-C10:0CoA) + FAD ⇌ Trans-Dec-2-enoyl-CoA + FADH2  (cytosol)
   Genes: WP_078025121.1

8. 3-hydroxyacyl-CoA dehydratase (3-hydroxydecanoyl-CoA), EC 4.2.1.74
   (S)-3-Hydroxydecanoyl-CoA ⇌ Trans-Dec-2-enoyl-CoA + H2O  (cytosol)
   Genes: WP_078025118.1

9. Acyl-CoA dehydrogenase (dodecanoyl-CoA), EC 1.3.99.3
   Dodecanoyl-CoA (n-C12:0CoA) + FAD → Trans-Dodec-2-enoyl-CoA + FADH2  (cytosol)
   Genes: WP_078025121.1

10. 3-hydroxyacyl-CoA dehydratase (3-hydroxydodecanoyl-CoA), EC 4.2.1.74
   (S)-3-Hydroxydodecanoyl-CoA ⇌ Trans-Dodec-2-enoyl-CoA + H2O  (cytosol)
   Genes: WP_078025118.1

11. Acyl-CoA dehydrogenase (tetradecanoyl-CoA), EC 1.3.99.3
   FAD + Tetradecanoyl-CoA (n-C14:0CoA) ⇌ FADH2 + Trans-Tetradec-2-enoyl-CoA  (cytosol)
   Genes: WP_078025121.1

12. 3-cis-2-trans-enoyl-CoA isomerase, EC 5.3.3.8
   Tetradecenoyl-CoA (n-C14:1CoA) ⇌ Trans-Tetradec-2-enoyl-CoA  (cytosol)
   Genes: WP_078023614.1 or WP_078025118.1

13. 3-hydroxyacyl-CoA dehydratase (3-hydroxytetradecanoyl-CoA), EC 4.2.1.74
   (S)-3-Hydroxytetradecanoyl-CoA ⇌ H2O + Trans-Tetradec-2-enoyl-CoA  (cytosol)
   Genes: WP_078025118.1

14. Acyl-CoA dehydrogenase (octadecanoyl-CoA)
   FAD + Stearoyl-CoA (n-C18:0CoA) ⇌ FADH2 + Trans-Octadec-2-enoyl-CoA  (cytosol)
   Genes: WP_078025121.1

15. 3-cis-2-trans-enoyl-CoA isomerase, EC 5.3.3.8
   Octadecenoyl-CoA (n-C18:1CoA) ⇌ Trans-Octadec-2-enoyl-CoA  (cytosol)
   Genes: WP_078023614.1 or WP_078025118.1

16. 3-hydroxyacyl-CoA dehydratase (3-hydroxyoctadecanoyl-CoA), EC 4.2.1.134
   (S)-3-Hydroxyoctadecanoyl-CoA ⇌ H2O + Trans-Octadec-2-enoyl-CoA  (cytosol)
   Genes: WP_078025118.1

17. 3-cis-2-trans-enoyl-CoA isomerase, EC 5.3.3.8
   Hexadecenoyl-CoA (n-C16:1CoA) ⇌ Trans-Hexadec-2-enoyl-CoA  (cytosol)
   Genes: WP_078023614.1 or WP_078025118.1

18. Acyl-CoA dehydrogenase (hexadecanoyl-CoA), EC 1.3.99.3
   FAD + Palmitoyl-CoA (n-C16:0CoA) ⇌ FADH2 + Trans-Hexadec-2-enoyl-CoA  (cytosol)
   Genes: WP_078025121.1

19. 3-hydroxyacyl-CoA dehydratase (3-hydroxyhexadecanoyl-CoA), EC 4.2.1.74
   (S)-3-Hydroxyhexadecanoyl-CoA ⇌ H2O + Trans-Hexadec-2-enoyl-CoA  (cytosol)
   Genes: WP_078025118.1

20. Acetyl-CoA C-acetyltransferase, EC 2.3.1.9
   2 Acetyl-CoA ⇌ Acetoacetyl-CoA + CoA  (cytosol)
   Genes: WP_078025120.1

21. 3-hydroxyacyl-CoA dehydrogenase (acetoacetyl-CoA), EC 1.1.1.35
   Acetoacetyl-CoA + H+ + NADH ⇌ (S)-3-Hydroxybutanoyl-CoA + NAD+  (cytosol)
   Genes: WP_078025119.1

22. 3-hydroxyacyl-CoA dehydrogenase (acetoacetyl-CoA), EC 1.1.1.35
   (S)-3-Hydroxybutanoyl-CoA + NAD+ → Acetoacetyl-CoA + H+ + NADH  (cytosol)
   Genes: WP_078023614.1

23. Acetyl-CoA C-acyltransferase (butanoyl-CoA) (r), EC 2.3.1.9
   Acetyl-CoA + Butanoyl-CoA ⇌ 3-Oxohexanoyl-CoA + CoA  (cytosol)
   Genes: WP_078025120.1

24. 3-hydroxyacyl-CoA dehydrogenase (3-oxohexanoyl-CoA), EC 1.1.1.35
   3-Oxohexanoyl-CoA + H+ + NADH ⇌ (S)-3-Hydroxyhexanoyl-CoA + NAD+  (cytosol)
   Genes: WP_078025119.1

25. 3-hydroxyacyl-CoA dehydrogenase (3-oxohexanoyl-CoA), EC 1.1.1.35
   (S)-3-Hydroxyhexanoyl-CoA + NAD+ → 3-Oxohexanoyl-CoA + H+ + NADH  (cytosol)
   Genes: WP_078023614.1

26. Acetyl-CoA C-acyltransferase (octanoyl-CoA) (r), EC 2.3.1.9
   Acetyl-CoA + Octanoyl-CoA (n-C8:0CoA) ⇌ 3-Oxodecanoyl-CoA + CoA  (cytosol)

27. 3-hydroxyacyl-CoA dehydrogenase (3-oxodecanoyl-CoA), EC 1.1.1.35
   3-Oxodecanoyl-CoA + H+ + NADH ⇌ (S)-3-Hydroxydecanoyl-CoA + NAD+  (cytosol)
   Genes: WP_078025119.1

28. 3-hydroxyacyl-CoA dehydrogenase (3-oxodecanoyl-CoA), EC 1.1.1.35
   (S)-3-Hydroxydecanoyl-CoA + NAD+ → 3-Oxodecanoyl-CoA + H+ + NADH  (cytosol)
   Genes: WP_078023614.1

29. Acetyl-CoA acyltransferase (hexadecanoyl-CoA), (r)
   3-Oxooctadecanoyl-CoA + CoA ⇌ Acetyl-CoA + Palmitoyl-CoA (n-C16:0CoA)  (cytosol)

30. Acetyl-CoA carboxylase, EC 6.4.1.2
   Acetyl-CoA + ATP + Bicarbonate → ADP + H+ + Malonyl-CoA + Phosphate  (cytosol)
   Genes: WP_078024607.1 and WP_078024611.1 and WP_078024613.1 and WP_078024617.1

31. Malonyl-CoA-ACP transacylase, EC 2.3.1.86
   Acyl carrier protein + Malonyl-CoA ⇌ CoA + Malonyl-[acyl-carrier protein]  (cytosol)
   Genes: WP_078023184.1 and WP_078024602.1

32. Beta-ketoacyl-ACP synthase, EC 2.3.1.86
   Acetyl-ACP + H+ + Malonyl-[acyl-carrier protein] → Acyl carrier protein + Acetoacetyl-ACP + CO2  (cytosol)
   Genes: WP_078054369.1 or WP_078054450.1

33. Acetyl-CoA ACP transacylase, EC 2.3.1.86
   Acyl carrier protein + Acetyl-CoA ⇌ Acetyl-ACP + CoA  (cytosol)
   Genes: WP_078054369.1 or (WP_078023184.1 and WP_078024597.1)

34. Beta-ketoacyl-ACP synthase (2), EC 2.3.1.180
   Acetyl-CoA + H+ + Malonyl-[acyl-carrier protein] → Acetoacetyl-ACP + CO2 + CoA  (cytosol)
   Genes: WP_078024597.1 or WP_078054369.1

35. 3-hydroxyacyl-CoA dehydrogenase (3-oxooctanoyl-CoA), EC 1.1.1.35
   3-Oxooctanoyl-CoA + H+ + NADH ⇌ (S)-3-Hydroxyoctanoyl-CoA + NAD+  (cytosol)
   Genes: WP_078025119.1

36. 3-hydroxyacyl-CoA dehydrogenase (3-oxooctanoyl-CoA), EC 1.1.1.35
   (S)-3-Hydroxyoctanoyl-CoA + NAD+ → 3-Oxooctanoyl-CoA + H+ + NADH  (cytosol)
   Genes: WP_078023614.1

37. 3-hydroxyacyl-CoA dehydrogenase (3-oxododecanoyl-CoA), EC 1.1.1.35
   3-Oxododecanoyl-CoA + H+ + NADH ⇌ (S)-3-Hydroxydodecanoyl-CoA + NAD+  (cytosol)
   Genes: WP_078025119.1

38. 3-hydroxyacyl-CoA dehydrogenase (3-oxododecanoyl-CoA), EC 1.1.1.35
   (S)-3-Hydroxydodecanoyl-CoA + NAD+ → 3-Oxododecanoyl-CoA + H+ + NADH  (cytosol)
   Genes: WP_078023614.1

39. 3-hydroxyacyl-CoA dehydrogenase (3-oxotetradecanoyl-CoA), EC 1.1.1.35
   3-Oxotetradecanoyl-CoA + H+ + NADH ⇌ (S)-3-Hydroxytetradecanoyl-CoA + NAD+  (cytosol)
   Genes: WP_078025119.1

40. 3-hydroxyacyl-CoA dehydrogenase (3-oxotetradecanoyl-CoA), EC 1.1.1.35
   (S)-3-Hydroxytetradecanoyl-CoA + NAD+ → 3-Oxotetradecanoyl-CoA + H+ + NADH  (cytosol)
   Genes: WP_078023614.1

41. 3-hydroxyacyl-CoA dehydrogenase (3-oxohexadecanoyl-CoA), EC 1.1.1.35
   3-Oxohexadecanoyl-CoA + H+ + NADH ⇌ (S)-3-Hydroxyhexadecanoyl-CoA + NAD+  (cytosol)
   Genes: WP_078025119.1

42. 3-hydroxyacyl-CoA dehydrogenase (3-oxohexadecanoyl-CoA), EC 1.1.1.35
   (S)-3-Hydroxyhexadecanoyl-CoA + NAD+ → 3-Oxohexadecanoyl-CoA + H+ + NADH  (cytosol)
   Genes: WP_078023614.1

43. 3-hydroxyacyl-CoA dehydrogenase (3-oxooctadecanoyl-CoA), peroxisomal, EC 1.1.1.35
   3-Oxooctadecanoyl-CoA + H+ + NADH ⇌ (S)-3-Hydroxyoctadecanoyl-CoA + NAD+  (cytosol)
   Genes: WP_078025119.1

44. 3-hydroxyacyl-CoA dehydrogenase (3-oxooctadecanoyl-CoA), EC 1.1.1.35
   (S)-3-Hydroxyoctadecanoyl-CoA + NAD+ → 3-Oxooctadecanoyl-CoA + H+ + NADH  (cytosol)
   Genes: WP_078023614.1

Genes: WP_078025120.1, WP_078024607.1, WP_078024611.1, WP_078024613.1, WP_078024617.1, WP_078025121.1, WP_078054369.1, WP_078023184.1, WP_078024597.1, WP_078023614.1, WP_078025118.1, WP_078025119.1, WP_078054450.1, WP_078024602.1

Subsystem: Membrane Lipid Metabolism